Organism: Phaseolus vulgaris. Proteins placed by automatic annotation (unreviewed entries).

Sub-pathway: isopentenyl diphosphate from 1-deoxy-D-xylulose 5-phosphate
Step 1 of 6: 1-deoxy-D-xylulose-5-phosphate reductoisomerase (EC 1.1.1.267). Genes: PHAVU_010G023000g (V7ANI5), PHAVU_003G200300g (V7CB56)
  2-C-methyl-D-erythritol 4-phosphate + NADP(+) = 1-deoxy-D-xylulose 5-phosphate + NADPH + H(+) [RHEA:13717]
Step 4 of 6: 2-C-methyl-D-erythritol 2,4-cyclodiphosphate synthase (EC 4.6.1.12). Genes: PHAVU_002G159900g (V7CMP0)
  4-CDP-2-C-methyl-D-erythritol 2-phosphate = 2-C-methyl-D-erythritol 2,4-cyclic diphosphate + CMP [RHEA:23864]

Pathway: isopentenyl diphosphate biosynthesis via DXP pathway (isoprenoid biosynthesis) in Phaseolus vulgaris.
